# Cysteine and methionine metabolism - Nitrosopumilus zosterae
KEGG pathway nzt00270
Organism: Nitrosopumilus zosterae (Prokaryotes > Archaea > Nitrososphaerota > Nitrosopumilus)
Projected from a reference pathway through KEGG orthologs, so not all of it need apply to this organism.
Class: Metabolism > Amino acid metabolism

[Methionine biosynthesis, aspartate => homoserine => methionine (module M00017, partly present)]
1. L-Aspartate => 4-Phospho-L-aspartate. ATP + L-Aspartate <=> ADP + 4-Phospho-L-aspartate (R00480, EC 2.7.2.4). Catalysed by aspartate kinase: NZOSNM25_001893, NZOSNM25_000053.
2. 4-Phospho-L-aspartate => L-Aspartate 4-semialdehyde. L-Aspartate 4-semialdehyde + Orthophosphate + NADP+ <=> 4-Phospho-L-aspartate + NADPH + H+ (R02291, EC 1.2.1.11). Catalysed by aspartate-semialdehyde dehydrogenase: NZOSNM25_000200.
3. L-Aspartate 4-semialdehyde <=> L-Homoserine. L-Homoserine + NAD+ <=> L-Aspartate 4-semialdehyde + NADH + H+ (R01773, EC 1.1.1.3). Catalysed by homoserine dehydrogenase: NZOSNM25_001271. Alternatively: L-Homoserine + NADP+ <=> L-Aspartate 4-semialdehyde + NADPH + H+ (R01775, EC 1.1.1.3). Catalysed by homoserine dehydrogenase: NZOSNM25_001271.
4. L-Homoserine <=> O-Succinyl-L-homoserine. Reaction R01777. No gene is listed for this step.
5. O-Succinyl-L-homoserine => L-Cystathionine. Reaction R03260. No gene is listed for this step.
6. From the product of step 3: L-Homoserine => O-Phospho-L-homoserine. ATP + L-Homoserine <=> ADP + O-Phospho-L-homoserine (R01771, EC 2.7.1.39). Catalysed by homoserine kinase: NZOSNM25_002071.
7. O-Phospho-L-homoserine => L-Cystathionine. Reaction R13363. No gene is listed for this step.
8. L-Cystathionine => L-Homocysteine. Reaction R01286. No gene is listed for this step.
9. L-Homocysteine => L-Methionine. 5-Methyltetrahydrofolate + L-Homocysteine <=> Tetrahydrofolate + L-Methionine (R00946, EC 2.1.1.13). Catalysed by 5-methyltetrahydrofolate--homocysteine methyltransferase: NZOSNM25_000531, NZOSNM25_000530.

[Methionine degradation (module M00035, partly present)]
1. L-Methionine => S-Adenosyl-L-methionine. Orthophosphate + Diphosphate + S-Adenosyl-L-methionine <=> ATP + L-Methionine + H2O (R00177, EC 2.5.1.6). Catalysed by S-adenosylmethionine synthetase: NZOSNM25_002011.
2. S-Adenosyl-L-methionine => S-Adenosyl-L-homocysteine. Reaction R04858. No gene is listed for this step.
3. S-Adenosyl-L-homocysteine => L-Homocysteine. S-Adenosyl-L-homocysteine + H2O <=> Adenosine + L-Homocysteine (R00192, EC 3.13.2.1). Catalysed by adenosylhomocysteinase: NZOSNM25_000905.
4. L-Serine + L-Homocysteine => L-Cystathionine. Reaction R01290. No gene is listed for this step.

[Further reactions]
- 5'-Methylthioadenosine => S-Methyl-5-thio-D-ribose 1-phosphate. 5'-Methylthioadenosine + Orthophosphate <=> Adenine + S-Methyl-5-thio-D-ribose 1-phosphate (R01402, EC 2.4.2.28). Catalysed by 5'-methylthioadenosine phosphorylase: NZOSNM25_000380.
- S-Methyl-5-thio-D-ribose 1-phosphate <=> S-Methyl-5-thio-D-ribulose 1-phosphate (R04420, EC 5.3.1.23). Catalysed by methylthioribose-1-phosphate isomerase: NZOSNM25_001922.
- O-Acetyl-L-serine + Hydrogen sulfide => L-Cysteine. O-Acetyl-L-serine + Hydrogen sulfide <=> L-Cysteine + Acetate (R00897, EC 2.5.1.47). Catalysed by cysteine synthase: NZOSNM25_000273.
- 2-Oxobutanoate <=> (S)-2-Aminobutanoate. (S)-2-Aminobutanoate + 2-Oxoglutarate <=> 2-Oxobutanoate + L-Glutamate (R10991, EC 2.6.1.42). Catalysed by branched-chain amino acid aminotransferase: NZOSNM25_001805, NZOSNM25_001891.
- 3-Sulfino-L-alanine => 3-Sulfinylpyruvate. 3-Sulfino-L-alanine + 2-Oxoglutarate <=> 3-Sulfinylpyruvate + L-Glutamate (R02619, EC 2.6.1.1). Catalysed by aspartate aminotransferase: NZOSNM25_001059, NZOSNM25_001466.
- Mercaptopyruvate => Pyruvate. Mercaptopyruvate + Thioredoxin <=> Hydrogen sulfide + Pyruvate + Thioredoxin disulfide (R03105, EC 2.8.1.2). Catalysed by thiosulfate/3-mercaptopyruvate sulfurtransferase: NZOSNM25_001291, NZOSNM25_001580, NZOSNM25_000116, NZOSNM25_001583.
- L-Cysteine <=> Mercaptopyruvate. L-Cysteine + 2-Oxoglutarate <=> Mercaptopyruvate + Glutamate (R00896, EC 2.6.1.1). Catalysed by aspartate aminotransferase: NZOSNM25_001059, NZOSNM25_001466.
- L-Cysteate <=> 3-Sulfopyruvate. L-Cysteate + 2-Oxoglutarate <=> 3-Sulfopyruvate + L-Glutamate (R02433, EC 2.6.1.1). Catalysed by aspartate aminotransferase: NZOSNM25_001059, NZOSNM25_001466.
- 3-Phosphonooxypyruvate <=> 3-Phospho-D-glycerate. 3-Phospho-D-glycerate + NAD+ <=> 3-Phosphonooxypyruvate + NADH + H+ (R01513, EC 1.1.1.95). Catalysed by D-3-phosphoglycerate dehydrogenase / 2-oxoglutarate reductase: NZOSNM25_000544.
- O-Phospho-L-serine => L-Cysteine. O-Phospho-L-serine + Hydrogen sulfide <=> L-Cysteine + Orthophosphate (R07274, EC 2.5.1.47). Catalysed by cysteine synthase: NZOSNM25_000273.
- O-Acetyl-L-serine => S-Sulfo-L-cysteine. O-Acetyl-L-serine + Thiosulfate <=> S-Sulfo-L-cysteine + Acetate (R03132, EC 2.5.1.144). Catalysed by S-sulfo-L-cysteine synthase (O-acetyl-L-serine-dependent): NZOSNM25_001336.
- (2R)-3-Sulfolactate <=> 3-Sulfopyruvate. (2R)-3-Sulfolactate + NAD+ <=> 3-Sulfopyruvate + NADH + H+ (R07136, EC 1.1.1.37). Catalysed by malate dehydrogenase: NZOSNM25_001327, NZOSNM25_001704.
